Carnitine biosynthesis in Myotis myotis

Class: Amine and polyamine biosynthesis. Proteins placed by automatic annotation (unreviewed entries).

Member: gamma-butyrobetaine dioxygenase (EC 1.14.11.1). Genes: mMyoMyo1_001379 (A0A7J7VG38)
  4-(trimethylamino)butanoate + 2-oxoglutarate + O2 = carnitine + succinate + CO2 [RHEA:24028]
